CDP-diacylglycerol biosynthesis in Actinomadura rubrisoli

Class: Phospholipid metabolism. Proteins placed by automatic annotation (unreviewed entries).

Sub-pathway: CDP-diacylglycerol from sn-glycerol 3-phosphate
Step 3 of 3: phosphatidate cytidylyltransferase (EC 2.7.7.41). Genes: E1298_39135 (A0A4R5AD01)
  a 1,2-diacyl-sn-glycero-3-phosphate + CTP + H(+) = a CDP-1,2-diacyl-sn-glycerol + diphosphate [RHEA:16229]
